Yersinia enterocolitica Y177

Carbohydrate-active enzymes of this genome, by CAZy family (locus or protein name [GenBank protein]).
Taxonomy ID: 630
Lineage: cellular organisms; Bacteria; Pseudomonadati; Pseudomonadota; Gammaproteobacteria; Enterobacterales; Yersiniaceae; Yersinia
Glycoside Hydrolases (GH) in 48 proteins; GlycosylTransferases (GT) in 44 proteins; Polysaccharide Lyases (PL) in 7 proteins; Carbohydrate Esterases (CE) in 4 proteins; Carbohydrate-Binding Modules (CBM) in 10 proteins

GH1 (7): QJR39_06080 (AscB) [WWV04270.1]; QJR39_11050 [WWV01336.1]; QJR39_07255 [WWV04477.1]; QJR39_00585 [WWV03264.1]; QJR39_04790 [WWV04039.1]; QJR39_06620 [WWV04361.1]; QJR39_06185 [WWV04290.1]
GH2 (2): QJR39_08305 (UidA) [WWV04677.1]; QJR39_12810 [WWV01659.1]
GH3 (2): QJR39_02645 [WWV03644.1]; QJR39_08615 (NagZ) [WWV04736.1]
GH4 (2): QJR39_01315 [WWV03403.1]; QJR39_16200 [WWV02276.1]
GH5+CBM35 (1): QJR39_00580 [WWV05325.1]
GH8 (1): QJR39_00750 (BcsZ) [WWV03292.1]
GH13 (3): QJR39_02220 (TreC) [WWV03565.1]; QJR39_12315 (AmyA) [WWV01567.1]; QJR39_00280 [WWV03205.1]
GH20 (1): QJR39_14885 [WWV02037.1]
GH23 (4): QJR39_05145 (MltF) [WWV04105.1]; QJR39_03500 (MltC) [WWV03800.1]; QJR39_18100 (SltY) [WWV02611.1]; QJR39_11620 [WWV01438.1]
GH23+CBM50+CBM50 (1): QJR39_04545 (MltD) [WWV03992.1]
GH24 (5): QJR39_09280 [WWV04861.1]; QJR39_02770 [WWV03668.1]; QJR39_15390 [WWV02128.1]; QJR39_09535 [WWV04911.1]; QJR39_08785 [WWV04768.1]
GH28 (1): QJR39_20385 [WWV03004.1]
GH31 (1): QJR39_03880 [WWV03870.1]
GH32 (2): QJR39_18280 [WWV02643.1]; QJR39_08750 [WWV04761.1]
GH73 (1): QJR39_12615 (FlgJ) [WWV01621.1]
GH77 (1): QJR39_01125 (MalQ) [WWV03365.1]
GH102 (1): QJR39_04150 (MltA) [WWV03920.1]
GH103 (2): QJR39_06110 (MltB) [WWV04276.1]; QJR39_09900 [WWV04981.1]
GH104 (1): QJR39_09410 [WWV04887.1]
GH171 (1): QJR39_02655 [WWV03646.1]
GH186 (1): QJR39_08385 [WWV05181.1]
GHnc (1): QJR39_08560 (MltG) [WWV04725.1]
GT2 (10): QJR39_15660 [WWV02178.1]; QJR39_04480 [WWV03981.1]; QJR39_15665 [WWV02179.1]; QJR39_00740 (BcsA) [WWV03291.1]; QJR39_01405 [WWV03420.1]; QJR39_18030 [WWV02598.1]; QJR39_20890 [WWV03093.1]; QJR39_11515 (ArnC) [WWV01419.1]; QJR39_08390 (MdoH) [WWV04692.1]; QJR39_12100 (PgaC) [WWV01530.1]
GT2+GT4 (1): QJR39_18020 [WWV02596.1]
GT4 (5): QJR39_18325 [WWV02652.1]; QJR39_15655 [WWV02177.1]; QJR39_18000 [WWV02592.1]; QJR39_15650 [WWV02176.1]; QJR39_15635 [WWV02173.1]
GT5 (1): QJR39_01080 (GlgA) [WWV05331.1]
GT9 (4): QJR39_20875 (RfaF) [WWV03091.1]; QJR39_20880 (RfaC) [WWV03092.1]; QJR39_01400 [WWV03419.1]; QJR39_18380 (RfaQ) [WWV02662.1]
GT19 (1): QJR39_04310 (LpxB) [WWV03952.1]
GT26 (1): QJR39_20305 (WecG) [WWV02989.1]
GT28 (1): QJR39_17655 (MurG) [WWV02527.1]
GT30 (1): QJR39_20885 (WaaA) [WWV05323.1]
GT35 (2): QJR39_01085 (GlgP) [WWV03357.1]; QJR39_01120 (MalP) [WWV03364.1]
GT41 (1): QJR39_16335 [WWV02301.1]
GT51 (4): QJR39_17365 (MrcB) [WWV02476.1]; QJR39_05315 (PbpC) [WWV04137.1]; QJR39_02425 (MtgA) [WWV03603.1]; QJR39_01215 (MrcA) [WWV03383.1]
GT56 (1): QJR39_20315 [WWV02991.1]
GT60 (1): QJR39_13435 [WWV01772.1]
GT83 (1): QJR39_11500 (ArnT) [WWV01416.1]
GT84+GH189+GH94 (1): QJR39_16190 [WWV02274.1]
GT107 (1): QJR39_18025 [WWV02597.1]
GT119 (2): QJR39_17660 (FtsW) [WWV02528.1]; QJR39_15065 (MrdB) [WWV02066.1]
GT120 (1): QJR39_20310 (WzyE) [WWV02990.1]
GT121 (2): QJR39_18375 (Waal-pS) [WWV02661.1]; QJR39_08735 (Waal-oS) [WWV05184.1]
GTnc (1): QJR39_18310 [WWV02649.1]
PL2 (2): QJR39_00770 [WWV03296.1]; QJR39_11700 [WWV05223.1]
PL17 (1): QJR39_18720 [WWV02723.1]
PL22 (1): QJR39_11750 (OgL) [WWV01463.1]
PL38 (3): QJR39_18690 [WWV02718.1]; QJR39_14235 [WWV01925.1]; QJR39_18715 [WWV05294.1]
CE4+GH153 (1): QJR39_12105 (PgaB) [WWV01531.1]
CE8 (1): QJR39_18295 [WWV02646.1]
CE9 (1): QJR39_14915 (NagA) [WWV02043.1]
CE11 (1): QJR39_17625 (LpxC) [WWV02521.1]
CBM32 (1): QJR39_00775 [WWV03297.1]
CBM34+GH13 (1): QJR39_16095 (MalZ) [WWV02257.1]
CBM48+GH13 (2): QJR39_01065 (GlgB) [WWV03354.1]; QJR39_01070 (GlgX) [WWV03355.1]
CBM50 (4): QJR39_19135 (AmiB) [WWV05301.1]; QJR39_11970 (ActS) [WWV05224.1]; QJR39_17145 (NlpD) [WWV05277.1]; QJR39_09805 (MepM) [WWV04963.1]